Glyoxylate cycle in Empedobacter brevis NBRC 14943 = ATCC 43319

Class: Carbohydrate metabolism. Proteins placed by automatic annotation (unreviewed entries).

Sub-pathway: (S)-malate from isocitrate
Step 2 of 2: malate synthase (EC 2.3.3.9). Genes: aceB (EB1_16010, A0A511NHT1)
  glyoxylate + acetyl-CoA + H2O = (S)-malate + CoA + H(+) [RHEA:18181]
